External stimuli response > temperature > sensing and signalling
Chenopodium quinoa, MapMan bin assignment (MapMan store resource 546)

Identifier: 26.4.1
Parent bin: External stimuli response > temperature
Child terms with annotated genes: External stimuli response > temperature > sensing and signalling > temperature sensor protein (CNGC2) (1); External stimuli response > temperature > sensing and signalling > temperature sensor protein (PHY-B) (2); External stimuli response > temperature > sensing and signalling > transcriptional coactivator (HEMERA) (2); External stimuli response > temperature > sensing and signalling > thermomorphogenesis regulation (3)

External stimuli response > temperature > sensing and signalling > temperature sensor protein (CNGC2) (1):
- aur62018142-ra

External stimuli response > temperature > sensing and signalling > temperature sensor protein (PHY-B) (2):
aur62016209-ra aur62039279-ra

External stimuli response > temperature > sensing and signalling > transcriptional coactivator (HEMERA) (2):
aur62028384-ra, aur62025366-ra

External stimuli response > temperature > sensing and signalling > thermomorphogenesis regulation (3):
aur62007046-ra, aur62019910-ra, aur62041259-ra
